One subsystem of 9541 (GEMsforTrophicLevels), a genome-scale metabolic model of Macaca fascicularis: 85 reactions and 109 genes.

- NADP+ + retinol -> H+ + NADPH + retinal in the endoplasmic reticulum. NADP-Retinol Dehydrogenase (EC 1.1.1.300), encoded by RDH12 or RDH10 or DHRS9 or RDH11 or RDH8 or DHRS3.
- H2O + NAD+ + retinal -> 2 H+ + NADH + retinoate in the endoplasmic reticulum. Retinal:NAD+ Oxidoreductase (EC 1.2.1.36), encoded by ALDH1A2 or ALDH1A1.
- H+ + NADPH + O2 + retinoate -> 18-hydroxy-all-trans-retinoate + H2O + NADP+ in the endoplasmic reticulum. HMR_6658 (EC 1.14.14.1), encoded by CYP4X1 or CYP1A2 or CYP2J2 or CYP2U1 or CYP2C9 or CYP1B1 or CYP4B1 or ENSMFAG00000034299 or CYP1A1 or CYP2B6 or CYP2A24 or CYP19A1 or CYP4F11 or CYP3A43 or CYP2D8 or ENSMFAG00000044389 or CYP2S1 or CYP4F12 or ENSMFAG00000047569 or CYP2F1 or ENSMFAG00000053006 or ENSMFAG00000054713 or CYP2C19 or CYP3A5. PMID 12091498, 10823918.
- 9-cis-retinoate <-> retinoate in the endoplasmic reticulum. HMR_6660, no gene assigned. PMID 9647871.
- 13-cis-retinoate <-> retinoate in the endoplasmic reticulum. HMR_6662, no gene assigned. PMID 9647871.
- 13-cis-retinal + H2O + NAD+ <-> 2 H+ + NADH + retinoate in the endoplasmic reticulum. HMR_6674 (EC 1.2.1.36), encoded by ALDH1A2 or ALDH1A1. PMID 10559215.
- H+ + NADPH + O2 + retinoate -> 4-hydroxy-all-trans-retinoate + H2O + NADP+ in the endoplasmic reticulum. HMR_6701 (EC 1.14.-.-), encoded by CYP26A1.
- 4-hydroxy-all-trans-retinoate + H+ + NADPH + O2 -> 4-oxo-all-trans-retinoate + 2 H2O + NADP+ in the endoplasmic reticulum. HMR_6703 (EC 1.14.-.-), encoded by CYP26B1.
- 4-hydroxy-all-trans-retinoate + UDP-glucuronate -> H+ + rac-4-hydroxy-4-O-(beta-D-glucuronide)-all-trans-retinoate + UDP in the endoplasmic reticulum. HMR_6705 (EC 2.4.1.17), encoded by ENSMFAG00000000958 or ENSMFAG00000001202 or UGT2B4 or ENSMFAG00000042349 or ENSMFAG00000050937 or UGT2B20.
- retinoate + UDP-glucuronate -> retinoyl-glucuronide + UDP in the endoplasmic reticulum. HMR_8713 (EC 2.4.1.17), encoded by ENSMFAG00000042349.
- H+ + NADPH + O2 + retinal -> 4-OH-retinal + H2O + NADP+ in the endoplasmic reticulum. HMR_6649 (EC 1.14.14.1), encoded by CYP1A2. PMID 9647871.
- retinal -> 9-cis-retinal in the endoplasmic reticulum. HMR_6650, encoded by RBP1 or RBP2. PMID 9647871.
- 9-cis-retinal + H2O + NAD+ <-> 9-cis-retinoate + 2 H+ + NADH in the endoplasmic reticulum. HMR_6652 (EC 1.2.1.36), encoded by ALDH1A2 or ALDH1A1. PMID 11007799, 11279029, 10559215.
- 9-cis-retinoate + NADPH + O2 -> 4-oxo-9-cis-retinoate + H+ + H2O + NADP+ in the endoplasmic reticulum. HMR_6665 (EC 1.14.-.-), encoded by CYP26B1. PMID 12091498, 10823918.
- 4-oxo-9-cis-retinoate + UDP-glucuronate -> 4-oxo-9-cis-retinoyl-beta-glucuronide + UDP in the endoplasmic reticulum. HMR_6669 (EC 2.4.1.17), encoded by ENSMFAG00000000958 or ENSMFAG00000001202 or UGT2B4 or ENSMFAG00000042349 or ENSMFAG00000050937 or UGT2B20. PMID 8295481.
- 9-cis-retinoate + UDP-glucuronate -> 9-cis-retinoyl-beta-D-glucuronide + UDP in the endoplasmic reticulum. HMR_6667 (EC 2.4.1.17), encoded by ENSMFAG00000000958 or ENSMFAG00000001202 or UGT2B4 or ENSMFAG00000042349 or ENSMFAG00000050937 or UGT2B20. PMID 8295481.
- 9-cis-retinal + H+ + NADPH + O2 -> 4-OH-9-cis-retinal + H2O + NADP+ in the endoplasmic reticulum. HMR_6654 (EC 1.14.14.1), encoded by CYP1A2. PMID 9647871.
- 4-OH-9-cis-retinal + H+ + NADPH + O2 -> 4-oxo-9-cis-retinal + 2 H2O + NADP+ in the endoplasmic reticulum. HMR_6656 (EC 1.14.14.1), encoded by CYP1A2.
- 13-cis-retinal <-> retinal in the endoplasmic reticulum. HMR_6673, no gene assigned. PMID 9647871.
- NAD+ + retinol -> H+ + NADH + retinal in the endoplasmic reticulum. Alcohol Dehydrogenase (EC 1.1.1.1, 1.1.1.105), encoded by ENSMFAG00000001617 or ENSMFAG00000002032 or SDR16C5 or ADH6 or ADH4 or VXN or ENSMFAG00000039572 or LOC102122664 or HSD17B6 or ADH5.
- H+ + NADPH + O2 + retinol -> 4-hydroxyvitamin A1 + H2O + NADP+ in the endoplasmic reticulum. HMR_6642 (EC 1.14.-.-), encoded by CYP26B1. PMID 9581846.
- 9-cis-retinal + H+ + NADH <-> 9-cis-retinol + NAD+ in the cytosol. HMR_6644 (EC 1.1.1.105), encoded by LOC102133978 or ENSMFAG00000002032 or SDR16C5 or ENSMFAG00000035816 or RLBP1 or RBP3 or HSD17B6 or ENSMFAG00000045675 or ENSMFAG00000052881.
- 9-cis-retinal + H+ + NADPH + O2 -> 4-OH-9-cis-retinal + H2O + NADP+ in the cytosol. HMR_6653 (EC 1.14.14.1), encoded by CYP1A2. PMID 9647871.
- 4-OH-9-cis-retinal + H+ + NADPH + O2 -> 4-oxo-9-cis-retinal + 2 H2O + NADP+ in the cytosol. HMR_6655 (EC 1.14.14.1), encoded by CYP1A2.
- 9,13-cis-retinoate <-> 9-cis-retinoate in the cytosol. HMR_6663 (EC 5.-.-.-), no gene assigned. PMID 9380738.
- 9-cis-retinoate <-> retinoate in the cytosol. HMR_6659, no gene assigned. PMID 9647871.
- H+ + NADPH + O2 + retinoate -> 18-hydroxy-all-trans-retinoate + H2O + NADP+ in the cytosol. HMR_6657 (EC 1.14.14.1), encoded by CYP4X1 or CYP1A2 or CYP2J2 or CYP2U1 or CYP2C9 or CYP1B1 or CYP4B1 or ENSMFAG00000034299 or CYP1A1 or CYP2B6 or CYP2A24 or CYP19A1 or CYP4F11 or CYP3A43 or CYP2D8 or ENSMFAG00000044389 or CYP2S1 or CYP4F12 or ENSMFAG00000047569 or CYP2F1 or ENSMFAG00000053006 or ENSMFAG00000054713 or CYP2C19 or CYP3A5. PMID 12091498, 10823918.
- H+ + NADPH + O2 + retinoate -> 4-hydroxy-all-trans-retinoate + H2O + NADP+ in the cytosol. HMR_6700 (EC 1.14.-.-), encoded by CYP26A1.
- 4-hydroxy-all-trans-retinoate + H+ + NADPH + O2 -> 4-oxo-all-trans-retinoate + 2 H2O + NADP+ in the cytosol. HMR_6702 (EC 1.14.-.-), encoded by CYP26B1.
- 4-hydroxy-all-trans-retinoate + UDP-glucuronate -> H+ + rac-4-hydroxy-4-O-(beta-D-glucuronide)-all-trans-retinoate + UDP in the cytosol. HMR_6704 (EC 2.4.1.17), encoded by ENSMFAG00000000958 or ENSMFAG00000001202 or UGT2B4 or ENSMFAG00000042349 or ENSMFAG00000050937 or UGT2B20.
- 2 H+ + NADPH + retinoate <-> H2O + NADP+ + retinal in the cytosol. HMR_8698, no gene assigned.
- H2O + NAD+ + retinal -> 2 H+ + NADH + retinoate in the cytosol. HMR_6646 (EC 1.2.1.36), encoded by ALDH1A2 or ALDH1A1.
- H+ + NADPH + O2 + retinoate -> 4-hydroxyretinoic acid + H2O + NADP+ in the cytosol. HMR_8700, encoded by CYP2J2 or CYP2C9 or ENSMFAG00000034299.
- O2 + 2 retinoate -> 2 4-oxo-13-cis-retinoate in the cytosol. HMR_8703, no gene assigned.
- 13-cis-oxo-retinoate <-> 4-oxo-13-cis-retinoate in the cytosol. HMR_8704, no gene assigned.
- ATP + CoA + retinoate -> AMP + PPi + retinoyl-CoA in the cytosol. HMR_8712, no gene assigned.
- H+ + NADPH + O2 + retinal -> 4-OH-retinal + H2O + NADP+ in the cytosol. HMR_6648 (EC 1.14.14.1), encoded by CYP1A2. PMID 9647871.
- retinal -> 11-cis-retinal in the cytosol. HMR_6651, encoded by RBP1 or RBP2.
- 11-cis-retinal + H+ + NADH <-> 11-cis-retinol + NAD+ in the cytosol. HMR_6638 (EC 1.1.1.105), encoded by LOC102133978 or ENSMFAG00000002032 or SDR16C5 or ENSMFAG00000035816 or RLBP1 or RBP3 or HSD17B6 or ENSMFAG00000045675 or ENSMFAG00000052881.
- 11-cis-retinol + PC-LD pool -> 1-lysolecithin pool + retinyl-ester in the cytosol. HMR_6639 (EC 2.3.1.135, 2.3.1.75), encoded by DGAT1 or AWAT2 or LRAT or AWAT1 or RBP1 or RBP2 or DGAT2.
- H2O + retinyl-ester -> H+ + retinol + fatty acid pool in the cytosol. HMR_6636 (EC 3.1.1.1, 3.1.1.3), encoded by LOC102146002 or PNLIP or ENSMFAG00000003402 or PNLIPRP3 or LIPE or ENSMFAG00000031479 or LOC102127617 or LOC102119346 or ENSMFAG00000032808 or LIPC or PNPLA4 or LIPF or PNPLA3 or LIPG or PNLIPRP1 or DAGLB or CEL or RBP4 or PNPLA2 or DAGLA.
- NADP+ + retinol -> H+ + NADPH + retinal in the cytosol. HMR_6630 (EC 1.1.1.300), encoded by RDH12 or RDH10 or DHRS9 or RDH11 or RDH8 or DHRS3.
- 13-cis-retinal <-> retinal in the cytosol. HMR 6672, no gene assigned. PMID 9647871.
- APE + H+ + H2O <-> PE-LD pool + retinal in the cytosol. HMR_6690, no gene assigned.
- A2PE-H2 + H2O <-> APE + H+ + retinal in the cytosol. HMR_6691, no gene assigned.
- 9-cis-retinal <-> retinal in the cytosol. HMR_8702, no gene assigned.
- NAD+ + retinol -> H+ + NADH + retinal in the cytosol. HMR_6631 (EC 1.1.1.1, 1.1.1.105), encoded by ENSMFAG00000001617 or ENSMFAG00000002032 or SDR16C5 or ADH6 or ADH4 or VXN or ENSMFAG00000039572 or LOC102122664 or HSD17B6 or ADH5.
- NADPH + O2 + retinol -> 4-oxoretinol + H+ + H2O + NADP+ in the cytosol. HMR_6634 (EC 1.14.-.-), encoded by CYP26A1.
- PC-LD pool + retinol -> 1-lysolecithin pool + retinyl-ester in the cytosol. HMR_6635 (EC 2.3.1.135, 2.3.1.75), encoded by DGAT1 or AWAT2 or LRAT or AWAT1 or RBP1 or RBP2 or DGAT2.
- H2O + retinyl-ester -> 11-cis-retinol + H+ + fatty acid pool in the cytosol. HMR_6637 (EC 3.1.1.64), encoded by RPE65.
- 11-cis-retinol + palmitoyl-CoA <-> 11-cis-retinyl-palmitate + CoA in the cytosol. HMR_6671 (EC 2.3.1.75, 2.3.1.76, 2.3.1.135), encoded by DGAT1 or AWAT2 or LRAT or AWAT1 or DGAT2.
- 11-cis-retinal + H+ + NADPH <-> 11-cis-retinol + NADP+ in the cytosol. HMR_8709 (EC 1.1.1.105), encoded by LOC102133978 or ENSMFAG00000002032 or SDR16C5 or ENSMFAG00000035816 or RLBP1 or RBP3 or HSD17B6 or ENSMFAG00000045675 or ENSMFAG00000052881.
- 11-cis-retinol <-> retinol in the cytosol. HMR_8711, no gene assigned.
- retinol -> anhydroretinol + H2O in the cytosol. HMR_6640 (EC 4.2.1.-), encoded by SCARF2 or ENSMFAG00000054440. PMID 9581846.
- H+ + NADPH + O2 + retinol -> 4-hydroxyvitamin A1 + H2O + NADP+ in the cytosol. HMR_6641 (EC 1.14.-.-), encoded by CYP26B1. PMID 9581846.
- retinol -> 9-cis-retinol in the cytosol. HMR_6643, encoded by RBP1 or RBP2.
- retinol -> 13-cis-retinol in the cytosol. HMR_6645, encoded by RBP1 or RBP2.
- 13-cis-retinal + H+ + NADH <-> 13-cis-retinol + NAD+ in the cytosol. HMR_8710 (EC 1.1.1.315), encoded by ENSMFAG00000002032.
- 9-cis-retinoate + NADPH + O2 -> 4-oxo-9-cis-retinoate + H+ + H2O + NADP+ in the cytosol. HMR_6664 (EC 1.14.-.-), encoded by CYP26B1. PMID 12091498, 10823918.
- 4-oxo-9-cis-retinoate + UDP-glucuronate <-> 4-oxo-9-cis-retinoyl-beta-glucuronide + UDP in the cytosol. HMR_6668 (EC 2.4.1.17), encoded by ENSMFAG00000000958 or ENSMFAG00000001202 or UGT2B4 or ENSMFAG00000042349 or ENSMFAG00000050937 or UGT2B20. PMID 8295481.
- 4-oxo-9-cis-retinoate + H+ + NADPH <-> 9-cis-4-oxo-13,14-dihydro-retinoate + NADP+ in the cytosol. HMR_6670 (EC 1.1.1.-), encoded by CTBP1 or RDH12 or SDR42E2 or SDR16C5 or ENSMFAG00000002396 or CBR4 or LOC102141103 or HSD3B7 or RDH10 or RDH13 or SDR9C7 or ENSMFAG00000034543 or MDH1B or DHRS2 or BDH2 or WWOX or HSD17B8 or HSD17B11 or SDR42E1 or HSD11B2 or ADH5 or HSD11B1L or LOC135970247 or ENSMFAG00000045681 or ENSMFAG00000046163 or ENSMFAG00000050141. PMID 12117568.
- 9-cis-retinoate + UDP-glucuronate -> 9-cis-retinoyl-beta-D-glucuronide + UDP in the cytosol. HMR_6666 (EC 2.4.1.17), encoded by ENSMFAG00000000958 or ENSMFAG00000001202 or UGT2B4 or ENSMFAG00000042349 or ENSMFAG00000050937 or UGT2B20. PMID 8295481.
- 13-cis-retinal + H2O + NAD+ <-> 13-cis-retinoate + 2 H+ + NADH in the cytosol. HMR_6675 (EC 1.2.1.36), encoded by ALDH1A2 or ALDH1A1. PMID 10559215, 11007799.
- 13-cis-retinoate + UDP-glucuronate -> 13-cis-retinoyl-glucuronide + UDP in the cytosol. HMR_6679 (EC 2.4.1.17), encoded by ENSMFAG00000000958 or ENSMFAG00000001202 or UGT2B4 or ENSMFAG00000042349 or ENSMFAG00000050937 or UGT2B20. PMID 10702251.
- 13-cis-retinoate + H+ + NADPH + O2 -> 4-oxo-13-cis-retinoate + H2O + NADP+ in the cytosol. HMR_6681 (EC 1.14.-.-), encoded by CYP26B1. PMID 12091498, 10823918.
- 13-cis-retinoate + H+ + NADPH + O2 -> 5,6-epoxy-13-cis-retinoate + H2O + NADP+ in the cytosol. HMR_6683 (EC 1.14.-.-), encoded by CYP26B1. PMID 11221542.
- 5,6-epoxy-13-cis-retinoate + UDP-glucuronate -> rac-5,6-epoxy-retinoyl-beta-D-glucuronide + UDP in the cytosol. HMR_6685 (EC 2.4.1.17), encoded by ENSMFAG00000000958 or ENSMFAG00000001202 or UGT2B4 or ENSMFAG00000042349 or ENSMFAG00000050937 or UGT2B20. PMID 10702251.
- 13-cis-retinoate + H+ + NADPH + O2 -> 5,8-epoxy-13-cis-retinoate + H2O + NADP+ in the cytosol. HMR_6687 (EC 1.14.-.-), encoded by CYP26B1. PMID 11221542.
- 13-cis-retinal + H2O + NADP+ <-> 13-cis-retinoate + 2 H+ + NADPH in the cytosol. HMR_8699, no gene assigned.
- 2 13-cis-retinoate + O2 -> 2 13-cis-oxo-retinoate in the cytosol. HMR_8706, no gene assigned.
- 13-cis-retinal + H2O + NAD+ <-> 13-cis-retinoate + 2 H+ + NADH in the endoplasmic reticulum. HMR_6676 (EC 1.2.1.36), encoded by ALDH1A2 or ALDH1A1. PMID 10559215, 11007799.
- 13-cis-retinoate + UDP-glucuronate -> 13-cis-retinoyl-beta-D-glucuronide + UDP in the endoplasmic reticulum. HMR_6680 (EC 2.4.1.17), encoded by ENSMFAG00000000958 or ENSMFAG00000001202 or UGT2B4 or ENSMFAG00000042349 or ENSMFAG00000050937 or UGT2B20. PMID 10702251.
- 13-cis-retinoate + H+ + NADPH + O2 -> 4-oxo-13-cis-retinoate + H2O + NADP+ in the endoplasmic reticulum. HMR_6682 (EC 1.14.-.-), encoded by CYP26B1. PMID 12091498, 10823918.
- 13-cis-retinoate + H+ + NADPH + O2 -> 5,6-epoxy-13-cis-retinoate + H2O + NADP+ in the endoplasmic reticulum. HMR_6684 (EC 1.14.-.-), encoded by CYP26B1. PMID 11221542.
- 5,6-epoxy-13-cis-retinoate + UDP-glucuronate -> rac-5,6-epoxy-retinoyl-beta-D-glucuronide + UDP in the endoplasmic reticulum. HMR_6686 (EC 2.4.1.17), encoded by ENSMFAG00000000958 or ENSMFAG00000001202 or UGT2B4 or ENSMFAG00000042349 or ENSMFAG00000050937 or UGT2B20. PMID 10702251.
- 13-cis-retinoate + UDP-glucuronate -> 13-cis-retinoyl-glucuronide + UDP in the endoplasmic reticulum. HMR_8717 (EC 2.4.1.17), encoded by ENSMFAG00000042349.
- 13-cis-retinal + H+ + NADPH + O2 -> 4-OH-13-cis-retinal + H2O + NADP+ in the cytosol. HMR_6677 (EC 1.14.-.-), encoded by CYP26A1. PMID 9647871.
- 13-cis-retinal + H+ + NADPH + O2 -> 4-OH-13-cis-retinal + H2O + NADP+ in the endoplasmic reticulum. HMR_6678 (EC 1.14.-.-), encoded by CYP26A1. PMID 9647871.
- A2PE-H2 + FAD <-> A2PE + FADH2 in the cytosol. HMR_6692, no gene assigned.
- A2PE + H2O <-> H+ + N-retinylidene-N-retinylethanolamine + phosphatidate-LD-PE pool in the cytosol. HMR_6693, no gene assigned.
- N-retinylidene-N-retinylethanolamine <-> iso-A2E(13-cis) in the cytosol. HMR_6694, no gene assigned. PMID 10852960, 11756445.
- N-retinylidene-N-retinylethanolamine <-> iso-A2E(11-cis) in the cytosol. HMR_6695, no gene assigned. PMID 11756445, 10852960.
- N-retinylidene-N-retinylethanolamine <-> iso-A2E(9-cis) in the cytosol. HMR_6697, no gene assigned. PMID 10852960, 11756445.
- N-retinylidene-N-retinylethanolamine <-> iso-A2E(9,13-di-cis) in the cytosol. HMR_6699, no gene assigned. PMID 11756445, 10852960.
- beta-carotene + O2 -> 2 retinal in the cytosol. HMR_8697 (EC 3.1.6.14), encoded by BCO1.

Genes: RDH12, RDH10, DHRS9, RDH11, RDH8, DHRS3, ENSMFAG00000001617, ENSMFAG00000002032, SDR16C5, ADH6, ADH4, VXN, ENSMFAG00000039572, LOC102122664, HSD17B6, ADH5, CYP26A1, DGAT1, AWAT2, LRAT, AWAT1, RBP1, RBP2, DGAT2, LOC102146002, PNLIP, ENSMFAG00000003402, PNLIPRP3, LIPE, ENSMFAG00000031479, LOC102127617, LOC102119346, ENSMFAG00000032808, LIPC, PNPLA4, LIPF, PNPLA3, LIPG, PNLIPRP1, DAGLB, CEL, RBP4, PNPLA2, DAGLA, RPE65, LOC102133978, ENSMFAG00000035816, RLBP1, RBP3, ENSMFAG00000045675, ENSMFAG00000052881, SCARF2, ENSMFAG00000054440, CYP26B1, ALDH1A2, ALDH1A1, CYP1A2, CYP4X1, CYP2J2, CYP2U1, CYP2C9, CYP1B1, CYP4B1, ENSMFAG00000034299, CYP1A1, CYP2B6, CYP2A24, CYP19A1, CYP4F11, CYP3A43, CYP2D8, ENSMFAG00000044389, CYP2S1, CYP4F12, ENSMFAG00000047569, CYP2F1, ENSMFAG00000053006, ENSMFAG00000054713, CYP2C19, CYP3A5, ENSMFAG00000000958, ENSMFAG00000001202, UGT2B4, ENSMFAG00000042349, ENSMFAG00000050937, UGT2B20, CTBP1, SDR42E2, ENSMFAG00000002396, CBR4, LOC102141103, HSD3B7, RDH13, SDR9C7, ENSMFAG00000034543, MDH1B, DHRS2, BDH2, WWOX, HSD17B8, HSD17B11, SDR42E1, HSD11B2, HSD11B1L, LOC135970247, ENSMFAG00000045681, ENSMFAG00000046163, ENSMFAG00000050141, BCO1

Subsystem: Retinol metabolism